Target: Tmem131
Organism: Mus musculus (translated from human by orthology)
Evidence: text mining, prediction, high-throughput screens or automatic expansion of pathway diagrams; not curated as such by hand
Identifier: O70472
Protein name: Transmembrane protein 131

Text-mined or predicted regulation:
1. Transcription factors without a cited paper, each regulates transcription of Tmem131: Batf, Bcl11a, Bcl6, Ebf1, Fli1, Gtf2b, Irf4, Mef2a, Mef2c, Nfkb1, Pax5, Rara, Rbpj, Runx3, Setdb1, Spib, Stat5a, Tcf7, Terf1, Tgif2, Tp73 [ReMap, DoRothEA confidence D]; Cebpa, Ctcf, E2f4, Esr1, Ets1, Fos, Foxa1, Gata3, Hnf4a, Prdm14, Stat1, Tal1, Tfap2c [PAZAR, DoRothEA confidence D]; Egr1 [ENCODE-proximal, JASPAR, PAZAR, DoRothEA confidence C]; Mitf, Spi1 [PAZAR, ReMap, DoRothEA confidence B]; Tbx21, Tcf4 [HOCOMOCO, ReMap, DoRothEA confidence C]; Yy1 [ENCODE-proximal]